Pathway: Carbon fixation pathways in prokaryotes - Corynebacterium ulcerans 809
KEGG pathway cuc00720
Organism: Corynebacterium ulcerans 809 (Prokaryotes > Bacteria > Actinomycetota > Corynebacterium)
Genes are placed on KEGG's reference pathway by orthology. The organism may not use every step.
Class: Metabolism > Energy metabolism

Carbon fixation is an important pathway for autotrophs living in various environments. Plants and cyanobacteria fix CO2 as organic compounds using solar energy mainly by the reductive pentose phosphate cycle (also called Calvin cycle, Calvin-Benson cycle, or Calvin-Benson-Bassham cycle). There are, at least, five additional carbon fixation pathways known to exist in autotrophic bacteria and archaea, which differ in reducing compounds, energy source, and oxygen sensitivity of enzymes. (i) The reductive citric acid cycle (Arnon-Buchanan cycle) is found in microaerophiles and anaerobes, such as green sulfur bacteria. In one complete turn of this cycle, four molecules of CO2 are fixed by the enzymes that are sensitive to oxygen, resulting in the production of one molecule of oxaloacetate, which is itself an intermediate of the cycle. (ii) The reductive acetyl-CoA pathway (Wood-Ljungdahl pathway) is found in strictly anaerobic bacteria and archaea (Proteobacteria, Planctomycetes, Spirochaetes, and Euryarchaeota), some of which are methane-forming. A bifunctional enzyme, carbon monoxide dehydrogenase/acetyl-CoA synthase, catalyzes the reactions from CO2 to CO and from CO2 to a methyl group, and then to generate acetyl-CoA. (iii) The 3-hydroxypropionate bicycle is found in some green non-sulphur bacteria of the family Chloroflexaceae. In one complete turn of this bicycle, three molecules of bicarbonate are converted into one molecule of pyruvate. In addition, this bicycle provides the secondary benefit of useful intermediates for biosynthesis: acetyl-CoA, glyoxylate, and succinyl-CoA. (iv) The hydroxypropionate-hydroxybutyrate cycle is found in aerobic Crenarchaeota, Acidianus, Metallosphaera, and Sulfolobales. Some of the intermediates and the carboxylation reactions are the same as in the 3-hydroxypropionate bicycle. One complete turn of this cycle generates two molecules of acetyl-CoA, one of which is reutilized in the the cycle and the other is removed for cell material biosynthesis. (v) The dicarboxylate-hydroxybutyrate cycle was named after its intermediates: succinate (a kind of dicarboxylate) and hydroxybutyrate. This cycle has been found only in Ignicoccus hospitals, a strictly anaerobic hyperthermophilic archaea. Recent genome study suggests that this cycle may exist in Desulfurococcales (to which Ignicoccus belongs) and Thermoproteales (a taxon close to the origin of archaea). The first half of the cycle, from acetyl-CoA to succinate-CoA, corresponds to the reductive citric acid cycle and the latter half of the cycle, from succinate-CoA to two molecules of acetyl-CoA, corresponds to the hydroxypropionate-hydroxybutyrate cycle.

Phosphate acetyltransferase-acetate kinase pathway, acetyl-CoA => acetate (module M00579, complete in this genome)
1) Acetyl-CoA <=> Acetyl phosphate. Acetyl-CoA + Orthophosphate <=> CoA + Acetyl phosphate (R00230, EC 2.3.1.8). Catalysed by phosphate acetyltransferase: pta (CULC809_01910).
2) Acetyl phosphate <=> Acetate. ATP + Acetate <=> ADP + Acetyl phosphate (R00315, EC 2.7.2.1). Catalysed by acetate kinase: ack (CULC809_01909).

Reductive citrate cycle (Arnon-Buchanan cycle) (module M00173, partly present)
1) Acetyl-CoA => Pyruvate. Reaction R01196 or R10866. No gene is listed for this step.
2) Pyruvate => Phosphoenolpyruvate. Reaction R00199 or R00206. No gene is listed for this step.
3) Phosphoenolpyruvate => Oxaloacetate. Orthophosphate + Oxaloacetate <=> H2O + Phosphoenolpyruvate + CO2 (R00345, EC 4.1.1.31). Catalysed by phosphoenolpyruvate carboxylase: ppc (CULC809_01206).
  Alternative to steps 2-3: Pyruvate => Oxaloacetate. ATP + Pyruvate + HCO3- <=> ADP + Orthophosphate + Oxaloacetate (R00344, EC 6.4.1.1). Catalysed by pyruvate carboxylase: pyc (CULC809_00522).
4) Oxaloacetate => (S)-Malate. (S)-Malate + NAD+ <=> Oxaloacetate + NADH + H+ (R00342, EC 1.1.1.37). Catalysed by malate dehydrogenase: mdh (CULC809_01675).
5) (S)-Malate <=> Fumarate. (S)-Malate <=> Fumarate + H2O (R01082, EC 4.2.1.2). Catalysed by fumarate hydratase, class II: fum (CULC809_00781).
6) Fumarate <=> Succinate. Quinone + Succinate <=> Hydroquinone + Fumarate (R02164, EC 1.3.5.1). Catalysed by succinate dehydrogenase flavoprotein subunit: sdhA (CULC809_00286); succinate dehydrogenase iron-sulfur subunit: sdhB (CULC809_00287); succinate dehydrogenase cytochrome b subunit: sdhC (CULC809_00285).
7) Succinate => Succinyl-CoA. Reaction R00405. No gene is listed for this step.
8) Succinyl-CoA => 2-Oxoglutarate. Reaction R01197. No gene is listed for this step.
9) 2-Oxoglutarate => Isocitrate. Isocitrate + NADP+ <=> 2-Oxoglutarate + CO2 + NADPH + H+ (R00267, EC 1.1.1.42). Catalysed by isocitrate dehydrogenase: icd (CULC809_00504).
10) Isocitrate => cis-Aconitate. Isocitrate <=> cis-Aconitate + H2O (R01900, EC 4.2.1.3). Catalysed by aconitate hydratase A / 2-methylisocitrate dehydratase: acn (CULC809_01135).
11) cis-Aconitate => Citrate. Citrate <=> cis-Aconitate + H2O (R01325, EC 4.2.1.3). Catalysed by aconitate hydratase A / 2-methylisocitrate dehydratase: acn.
12) Citrate => (3S)-Citryl-CoA. Reaction R01322. No gene is listed for this step.
13) (3S)-Citryl-CoA => Oxaloacetate + Acetyl-CoA. Reaction R00354. No gene is listed for this step.

Further reactions
  (S)-Methylmalonyl-CoA => (R)-Methylmalonyl-CoA. (R)-Methylmalonyl-CoA <=> (S)-Methylmalonyl-CoA (R02765, EC 5.1.99.1). Catalysed by methylmalonyl-CoA/ethylmalonyl-CoA epimerase: CULC809_00900.
  (R)-Methylmalonyl-CoA <=> Succinyl-CoA (R00833, EC 5.4.99.2). Catalysed by methylmalonyl-CoA mutase: CULC809_01124, mutA (CULC809_01125).
  Formate + Tetrahydrofolate => 10-Formyltetrahydrofolate. Tetrahydrofolate + Formate + ATP <=> ADP + Orthophosphate + 10-Formyltetrahydrofolate (R00943, EC 6.3.4.3). Catalysed by formate--tetrahydrofolate ligase: fhs (CULC809_01101).
  10-Formyltetrahydrofolate => 5,10-Methenyltetrahydrofolate. 5,10-Methenyltetrahydrofolate + H2O <=> 10-Formyltetrahydrofolate + H+ (R01655, EC 3.5.4.9). Catalysed by methylenetetrahydrofolate dehydrogenase (NADP+) / methenyltetrahydrofolate cyclohydrolase: folD (CULC809_00493).
  5,10-Methenyltetrahydrofolate => 5,10-Methylenetetrahydrofolate. 5,10-Methylenetetrahydrofolate + NADP+ <=> 5,10-Methenyltetrahydrofolate + NADPH (R01220, EC 1.5.1.5). Catalysed by methylenetetrahydrofolate dehydrogenase (NADP+) / methenyltetrahydrofolate cyclohydrolase: folD.
  5,10-Methylenetetrahydrofolate => 5-Methyltetrahydrofolate. 5-Methyltetrahydrofolate + NAD+ <=> 5,10-Methylenetetrahydrofolate + NADH + H+ (R07168, EC 1.5.1.54). Catalysed by methylenetetrahydrofolate reductase (NADH): metF (CULC809_01510).

Compounds on the reference map, across all species
CO2; Pyruvate; Acetyl-CoA; 2-Oxoglutarate; Acetate; Oxaloacetate; Succinate; Glyoxylate; Formate; Phosphoenolpyruvate; Malonyl-CoA; Succinyl-CoA; Propanoyl-CoA; Tetrahydrofolate; Fumarate; 5,10-Methylenetetrahydrofolate; (S)-Malate; Citrate; 3-Oxopropanoate; Acetyl phosphate; Succinate semialdehyde; 10-Formyltetrahydrofolate; CO; HCO3-; Isocitrate; Acetoacetyl-CoA; cis-Aconitate; 5-Methyltetrahydrofolate; 5,10-Methenyltetrahydrofolate; (3S)-Citryl-CoA; (S)-Methylmalonyl-CoA; Crotonoyl-CoA; Propenoyl-CoA; 4-Hydroxybutanoic acid; (3S)-Citramalyl-CoA; 3-Hydroxypropanoate; (S)-3-Hydroxybutanoyl-CoA; (R)-Methylmalonyl-CoA; L-Malyl-CoA; 3-Hydroxypropionyl-CoA; L-erythro-3-Methylmalyl-CoA; 2-Methylfumaryl-CoA; 4-Hydroxybutyryl-CoA; 3-Methylfumaryl-CoA

Modules complete in this genome
  Phosphate acetyltransferase-acetate kinase pathway, acetyl-CoA => acetate (M00579)

Related pathways
  Carbon fixation by Calvin cycle
